# Carbohydrate metabolism > mannose metabolism

Organism: Utricularia gibba
Source: MapMan bin assignment (PLAZA 5.0)

Carbohydrate metabolism > mannose metabolism > phosphomannose isomerase (PMI) (1):
- unitig_8.g3596

Carbohydrate metabolism > mannose metabolism > phosphomannomutase (2):
- unitig_699.g19537
- unitig_8.g4691

Carbohydrate metabolism > mannose metabolism > phosphosugar phosphatase (1):
- unitig_21.g20539

Identifier: 3.6
Parent bin: Carbohydrate metabolism
Child terms with annotated genes: Carbohydrate metabolism > mannose metabolism > phosphomannose isomerase (PMI) (1); Carbohydrate metabolism > mannose metabolism > phosphomannomutase (2); Carbohydrate metabolism > mannose metabolism > phosphosugar phosphatase (1)
